UDP-N-acetyl-alpha-D-glucosamine biosynthesis in Brevibacterium ravenspurgense

Class: Nucleotide-sugar biosynthesis. Proteins placed by automatic annotation (unreviewed entries).

Sub-pathway: UDP-N-acetyl-alpha-D-glucosamine from N-acetyl-alpha-D-glucosamine 1-phosphate
Step 1 of 1: UDP-N-acetylglucosamine diphosphorylase (EC 2.7.7.23); glucosamine-1-phosphate N-acetyltransferase (EC 2.3.1.157). Genes: glmU (Bravens_00284, A0A150HBC1)
  N-acetyl-alpha-D-glucosamine 1-phosphate + UTP + H(+) = UDP-N-acetyl-alpha-D-glucosamine + diphosphate [RHEA:13509]
  alpha-D-glucosamine 1-phosphate + acetyl-CoA = N-acetyl-alpha-D-glucosamine 1-phosphate + CoA + H(+) [RHEA:13725]
